Clusters of the STRING functional association network
Organism: Streptomyces celluloflavus

Tryptophan biosynthesis, and Chorismate binding enzyme: GCA_000720995_00409, GCA_000720995_01257, GCA_000720995_01259, GCA_000720995_01260, GCA_000720995_01262, GCA_000720995_01266, GCA_000720995_01344, GCA_000720995_01368, GCA_000720995_01555, GCA_000720995_01653, GCA_000720995_03700, GCA_000720995_05400
Chorismate binding enzyme, and Tryptophan biosynthesis: GCA_000720995_01260, GCA_000720995_01262, GCA_000720995_01266, GCA_000720995_01344, GCA_000720995_01368, GCA_000720995_01555, GCA_000720995_01653
Chorismate biosynthetic process: GCA_000720995_00458, GCA_000720995_00459, GCA_000720995_00460, GCA_000720995_00461, GCA_000720995_00462, GCA_000720995_06236
Class-II DAHP synthetase family, and Chorismate mutase type II: GCA_000720995_01341, GCA_000720995_01656, GCA_000720995_04190, GCA_000720995_06285, GCA_000720995_06440
Histidine biosynthetic process, and Aminoacyl-tRNA editing domain: GCA_000720995_00510, GCA_000720995_00511, GCA_000720995_01267, GCA_000720995_01274, GCA_000720995_01275, GCA_000720995_01276, GCA_000720995_01277, GCA_000720995_01278, GCA_000720995_01279, GCA_000720995_01280, GCA_000720995_01281, GCA_000720995_01283, GCA_000720995_01284, GCA_000720995_03247, GCA_000720995_06233, GCA_000720995_06336
Histidine biosynthesis: GCA_000720995_00510, GCA_000720995_00511, GCA_000720995_01267, GCA_000720995_01274, GCA_000720995_01276, GCA_000720995_01277, GCA_000720995_01279, GCA_000720995_01280, GCA_000720995_01281, GCA_000720995_06336
Histidine biosynthesis: GCA_000720995_01274, GCA_000720995_01277, GCA_000720995_01279, GCA_000720995_01280, GCA_000720995_01281
Mixed, incl. DHHA1 domain, and RNA 5-end processing: GCA_000720995_00451, GCA_000720995_00453, GCA_000720995_00454, GCA_000720995_00455, GCA_000720995_00456
Mixed, incl. DSBA-like thioredoxin domain, and Periplasmic space: GCA_000720995_01258, GCA_000720995_01261, GCA_000720995_01264, GCA_000720995_01265, GCA_000720995_01269
Mixed, incl. Polyphosphate kinase activity, and Inorganic diphosphatase activity: GCA_000720995_02337, GCA_000720995_04445, GCA_000720995_06094, GCA_000720995_06095, GCA_000720995_07020, GCA_000720995_07061
Mixed, incl. Glucose / Sorbosone dehydrogenase, and CTP salvage: GCA_000720995_01198, GCA_000720995_01199, GCA_000720995_01201, GCA_000720995_02627, GCA_000720995_02628, GCA_000720995_02629, GCA_000720995_02630
Mixed, incl. Thioesterase superfamily, and POT family: GCA_000720995_00033, GCA_000720995_02524, GCA_000720995_02525, GCA_000720995_02935, GCA_000720995_02936, GCA_000720995_03501, GCA_000720995_05601, GCA_000720995_05907, GCA_000720995_05908, GCA_000720995_05909, GCA_000720995_05910
Mixed, incl. Carnitine catabolic process, and Nitrogenous compound fermentation: GCA_000720995_03501, GCA_000720995_05907, GCA_000720995_05908, GCA_000720995_05909, GCA_000720995_05910
Glycerophospholipid metabolism, and Alditol metabolic process: GCA_000720995_00121, GCA_000720995_00140, GCA_000720995_00141, GCA_000720995_00389, GCA_000720995_00390, GCA_000720995_00535, GCA_000720995_00540, GCA_000720995_00542, GCA_000720995_00627, GCA_000720995_00628, GCA_000720995_00629, GCA_000720995_00749, GCA_000720995_01036, GCA_000720995_01194, GCA_000720995_01349, GCA_000720995_01712, GCA_000720995_01745, GCA_000720995_01787, GCA_000720995_01844, GCA_000720995_02600, GCA_000720995_03851, GCA_000720995_03852, GCA_000720995_03853, GCA_000720995_03906, GCA_000720995_04095, GCA_000720995_04096, GCA_000720995_04131, GCA_000720995_04325, GCA_000720995_05111, GCA_000720995_05159, GCA_000720995_05372, GCA_000720995_05373, GCA_000720995_05514, GCA_000720995_05837, GCA_000720995_06102, GCA_000720995_06118, GCA_000720995_06507, GCA_000720995_06651, GCA_000720995_07098
Glycerophospholipid metabolism, and Glycerone kinase activity: GCA_000720995_00121, GCA_000720995_00140, GCA_000720995_00141, GCA_000720995_00389, GCA_000720995_00390, GCA_000720995_00535, GCA_000720995_00627, GCA_000720995_00628, GCA_000720995_00629, GCA_000720995_00749, GCA_000720995_01194, GCA_000720995_01349, GCA_000720995_01712, GCA_000720995_01745, GCA_000720995_01787, GCA_000720995_01844, GCA_000720995_02600, GCA_000720995_03851, GCA_000720995_03852, GCA_000720995_03853, GCA_000720995_03906, GCA_000720995_04131, GCA_000720995_04325, GCA_000720995_05111, GCA_000720995_05159, GCA_000720995_05372, GCA_000720995_05373, GCA_000720995_05514, GCA_000720995_05837, GCA_000720995_06118, GCA_000720995_06651, GCA_000720995_07098
glycerol-3-phosphate metabolic process, and Glycerone kinase activity: GCA_000720995_00140, GCA_000720995_00141, GCA_000720995_00389, GCA_000720995_00627, GCA_000720995_00628, GCA_000720995_00629, GCA_000720995_01349, GCA_000720995_01712, GCA_000720995_02600, GCA_000720995_03851, GCA_000720995_03852, GCA_000720995_03853, GCA_000720995_04131, GCA_000720995_04325, GCA_000720995_05111, GCA_000720995_05372, GCA_000720995_05373, GCA_000720995_07098
glycerol-3-phosphate metabolic process, and Phosphatidic acid metabolic process: GCA_000720995_00389, GCA_000720995_01349, GCA_000720995_01712, GCA_000720995_03851, GCA_000720995_03852, GCA_000720995_03853, GCA_000720995_04131, GCA_000720995_04325, GCA_000720995_05111, GCA_000720995_05372, GCA_000720995_05373
C-terminal domain of alpha-glycerophosphate oxidase, and Major intrinsic protein: GCA_000720995_03851, GCA_000720995_03852, GCA_000720995_03853, GCA_000720995_04131, GCA_000720995_05111
Phosphatidic acid metabolic process: GCA_000720995_00389, GCA_000720995_01349, GCA_000720995_01712, GCA_000720995_05372, GCA_000720995_05373
Glycerone kinase activity: GCA_000720995_00140, GCA_000720995_00141, GCA_000720995_00627, GCA_000720995_00628, GCA_000720995_00629
Glycerophosphoryl diester phosphodiesterase family, and Alkaline phosphatase activity: GCA_000720995_00121, GCA_000720995_00390, GCA_000720995_00535, GCA_000720995_00749, GCA_000720995_01194, GCA_000720995_01745, GCA_000720995_01787, GCA_000720995_01844, GCA_000720995_03906, GCA_000720995_05159, GCA_000720995_05514, GCA_000720995_05837, GCA_000720995_06118, GCA_000720995_06651
Glycerophosphoryl diester phosphodiesterase family: GCA_000720995_00390, GCA_000720995_01194, GCA_000720995_05159, GCA_000720995_05514, GCA_000720995_06118
Crp-like helix-turn-helix domain, and Major intrinsic protein: GCA_000720995_00121, GCA_000720995_01787, GCA_000720995_03906, GCA_000720995_05837, GCA_000720995_06651
Phospholipid metabolism, and Cytidylyltransferase activity: GCA_000720995_01036, GCA_000720995_04095, GCA_000720995_04096, GCA_000720995_06102, GCA_000720995_06507
Isoprenoid biosynthetic process, and CDP-diacylglycerol-glycerol-3-phosphate 3-phosphatidyltransferase activity: GCA_000720995_00734, GCA_000720995_01939, GCA_000720995_02122, GCA_000720995_02169, GCA_000720995_02360, GCA_000720995_02361, GCA_000720995_02526, GCA_000720995_03046, GCA_000720995_05418, GCA_000720995_05970, GCA_000720995_05971, GCA_000720995_05972, GCA_000720995_05973, GCA_000720995_05974, GCA_000720995_05975, GCA_000720995_05976, GCA_000720995_05977, GCA_000720995_05978, GCA_000720995_05979, GCA_000720995_05982, GCA_000720995_05983, GCA_000720995_05984, GCA_000720995_05985, GCA_000720995_05986, GCA_000720995_05987, GCA_000720995_06135, GCA_000720995_06837, GCA_000720995_06838
Isoprene biosynthesis, and Polyprenol metabolic process: GCA_000720995_00734, GCA_000720995_01939, GCA_000720995_02122, GCA_000720995_02169, GCA_000720995_02360, GCA_000720995_02361, GCA_000720995_02526, GCA_000720995_03046, GCA_000720995_05418, GCA_000720995_05970, GCA_000720995_05971, GCA_000720995_05972, GCA_000720995_05987, GCA_000720995_06135, GCA_000720995_06837, GCA_000720995_06838
Isoprene biosynthesis: GCA_000720995_02122, GCA_000720995_02360, GCA_000720995_02361, GCA_000720995_03046, GCA_000720995_05970, GCA_000720995_05971, GCA_000720995_05972, GCA_000720995_05987, GCA_000720995_06135, GCA_000720995_06837, GCA_000720995_06838
Isoprene biosynthesis: GCA_000720995_02360, GCA_000720995_02361, GCA_000720995_05970, GCA_000720995_06135, GCA_000720995_06837, GCA_000720995_06838
Polyprenol metabolic process, and Polyprenyl synthetase: GCA_000720995_00734, GCA_000720995_01939, GCA_000720995_02169, GCA_000720995_02526, GCA_000720995_05418
Mixed, incl. Carotenoid biosynthetic process, and CDP-diacylglycerol-glycerol-3-phosphate 3-phosphatidyltransferase activity: GCA_000720995_05973, GCA_000720995_05974, GCA_000720995_05975, GCA_000720995_05976, GCA_000720995_05977, GCA_000720995_05978, GCA_000720995_05979, GCA_000720995_05982, GCA_000720995_05983, GCA_000720995_05984, GCA_000720995_05985, GCA_000720995_05986
Mixed, incl. Carotenoid biosynthetic process, and Lipid droplet: GCA_000720995_05973, GCA_000720995_05974, GCA_000720995_05975, GCA_000720995_05976, GCA_000720995_05977, GCA_000720995_05978, GCA_000720995_05979
CDP-diacylglycerol-glycerol-3-phosphate 3-phosphatidyltransferase activity, and Iron-containing alcohol dehydrogenase: GCA_000720995_05982, GCA_000720995_05983, GCA_000720995_05984, GCA_000720995_05985, GCA_000720995_05986
Mixed, incl. Sulfur metabolism, and NMT1/THI5 like: GCA_000720995_00007, GCA_000720995_00103, GCA_000720995_00104, GCA_000720995_00105, GCA_000720995_00106, GCA_000720995_00124, GCA_000720995_00301, GCA_000720995_00302, GCA_000720995_00303, GCA_000720995_00400, GCA_000720995_00992, GCA_000720995_01516, GCA_000720995_01518, GCA_000720995_01521, GCA_000720995_01530, GCA_000720995_01688, GCA_000720995_01689, GCA_000720995_01690, GCA_000720995_01691, GCA_000720995_01695, GCA_000720995_01916, GCA_000720995_01919, GCA_000720995_02092, GCA_000720995_02280, GCA_000720995_02379, GCA_000720995_02636, GCA_000720995_02969, GCA_000720995_02970, GCA_000720995_02971, GCA_000720995_02972, GCA_000720995_02973, GCA_000720995_02974, GCA_000720995_02975, GCA_000720995_02976, GCA_000720995_02977, GCA_000720995_02978, GCA_000720995_02979, GCA_000720995_02980, GCA_000720995_02981, GCA_000720995_02982, GCA_000720995_02983, GCA_000720995_02984, GCA_000720995_03530, GCA_000720995_03531, GCA_000720995_03532, GCA_000720995_03881, GCA_000720995_05286, GCA_000720995_06669
Mixed, incl. Sulfur metabolism, and NMT1/THI5 like: GCA_000720995_00007, GCA_000720995_00103, GCA_000720995_00104, GCA_000720995_00105, GCA_000720995_00106, GCA_000720995_00124, GCA_000720995_00301, GCA_000720995_00302, GCA_000720995_00303, GCA_000720995_00400, GCA_000720995_00992, GCA_000720995_01516, GCA_000720995_01518, GCA_000720995_01521, GCA_000720995_01530, GCA_000720995_01916, GCA_000720995_01919, GCA_000720995_02092, GCA_000720995_02280, GCA_000720995_02379, GCA_000720995_02636, GCA_000720995_02969, GCA_000720995_02970, GCA_000720995_02971, GCA_000720995_02972, GCA_000720995_02973, GCA_000720995_02974, GCA_000720995_02975, GCA_000720995_02976, GCA_000720995_02977, GCA_000720995_02978, GCA_000720995_02979, GCA_000720995_02980, GCA_000720995_02981, GCA_000720995_02982, GCA_000720995_02983, GCA_000720995_02984, GCA_000720995_03530, GCA_000720995_03531, GCA_000720995_03532, GCA_000720995_03881, GCA_000720995_05286, GCA_000720995_06669
Sulfur metabolism, and NMT1/THI5 like: GCA_000720995_00007, GCA_000720995_00103, GCA_000720995_00104, GCA_000720995_00105, GCA_000720995_00106, GCA_000720995_00124, GCA_000720995_00301, GCA_000720995_00302, GCA_000720995_00303, GCA_000720995_00992, GCA_000720995_01521, GCA_000720995_01530, GCA_000720995_01916, GCA_000720995_01919, GCA_000720995_02092, GCA_000720995_02280, GCA_000720995_02379, GCA_000720995_02636, GCA_000720995_03530, GCA_000720995_03531, GCA_000720995_03532, GCA_000720995_03881, GCA_000720995_05286, GCA_000720995_06669
Sulfur metabolism, and NMT1/THI5 like: GCA_000720995_00103, GCA_000720995_00104, GCA_000720995_00105, GCA_000720995_00106, GCA_000720995_00124, GCA_000720995_00301, GCA_000720995_00302, GCA_000720995_00303, GCA_000720995_00992, GCA_000720995_01521, GCA_000720995_01919, GCA_000720995_02092, GCA_000720995_02379, GCA_000720995_03530, GCA_000720995_03531, GCA_000720995_03532, GCA_000720995_03881
Sulfur metabolism, and NMT1/THI5 like: GCA_000720995_00103, GCA_000720995_00104, GCA_000720995_00105, GCA_000720995_00106, GCA_000720995_00301, GCA_000720995_00302, GCA_000720995_00303, GCA_000720995_01521, GCA_000720995_03530, GCA_000720995_03531, GCA_000720995_03532, GCA_000720995_03881
Sulfur metabolism: GCA_000720995_00103, GCA_000720995_00104, GCA_000720995_00105, GCA_000720995_00106, GCA_000720995_03881
Oxidoreductase NAD-binding domain , and Flavodoxin-like fold: GCA_000720995_00007, GCA_000720995_01916, GCA_000720995_02280, GCA_000720995_05286, GCA_000720995_06669
Mixed, incl. Sulfate assimilation, and Siroheme metabolic process: GCA_000720995_00400, GCA_000720995_02969, GCA_000720995_02970, GCA_000720995_02971, GCA_000720995_02972, GCA_000720995_02973, GCA_000720995_02974, GCA_000720995_02975, GCA_000720995_02976, GCA_000720995_02977, GCA_000720995_02978, GCA_000720995_02979, GCA_000720995_02980, GCA_000720995_02981, GCA_000720995_02982, GCA_000720995_02983, GCA_000720995_02984
